One subsystem of 2666100.4 (emmamglass/PATHGENN), a genome-scale metabolic model of Neisseria brasiliensis: 3 reactions and 2 genes.
The model file names no subsystems; reactions are grouped by the subsystem or pathway that their identifiers have in BiGG, VMH, KEGG or MetaCyc, so a group may be only a fragment of its pathway.
The model names genes by KEGG entries, such as dwd:DSCW_54910. These are probably homologs, not this organism's own genes.

1. RXN-8889, EC 2.8.3.-
   4-Hydroxybutanoate + Acetyl-CoA <-> 4-Hydroxybutyryl-CoA + Acetate  (cytosol)
   Genes: dwd:DSCW_54910

2. (R,R)-Butane-2,3-diol:NAD+ oxidoreductase, EC 1.1.1.4
   BDOH + NAD <-> ACTN + NADH + H+  (cytosol)
   Genes: nbl:GJV52_02395

3. (R)-Acetoin:NAD+ oxidoreductase, EC 1.1.1.303
   (-)-acetoin + NAD <-> DTYL + NADH + H+  (cytosol)
   Genes: nbl:GJV52_02395

Subsystem: Butanoate metabolism